Lysine biosynthesis in Salinisphaera LB1

Genome GCF_003177035.1 (Gammaproteobacteria); 11 of 12 orthologous groups present.

- MetL1, Aspartate kinase (COG0527; EC 2.7.2.4): SALB1_RS01370 (WP_109992221.1, 423 aa)
- Asd, Aspartate-semialdehyde dehydrogenase (COG0136; EC 1.2.1.11): SALB1_RS04970 (WP_109992854.1, 371 aa)
- DapA, 4-hydroxy-tetrahydrodipicolinate synthase (COG0329; EC 4.3.3.7): SALB1_RS02250 (WP_109992382.1, 300 aa), SALB1_RS04035 (WP_109992685.1, 297 aa), SALB1_RS09735 (WP_109993689.1, 315 aa), SALB1_RS16480 (WP_109994835.1, 296 aa)
- DapB, 4-hydroxy-tetrahydrodipicolinate reductase (COG0289; EC 1.17.1.8): SALB1_RS16825 (WP_109994898.1, 271 aa)
- DapD, Tetrahydrodipicolinate N-succinyltransferase (COG2171; EC 2.3.1.117): SALB1_RS13890 (WP_109995452.1, 274 aa)
- AbgB, N-acetyldiaminopimelate deacetylase (COG1473; EC 3.5.1.47): SALB1_RS04065 (WP_109992690.1, 433 aa)
- DapF, Diaminopimelate epimerase (COG0253; EC 5.1.1.7): SALB1_RS07620 (WP_109995329.1, 282 aa)
- LysA, Diaminopimelate decarboxylase (COG0019; EC 4.1.1.20): SALB1_RS06705 (WP_109993163.1, 421 aa)
- ARO8, 2-aminoadipate aminotransferase (COG1167; EC 2.6.1.39): SALB1_RS00975 (WP_158590564.1, 486 aa), SALB1_RS06805 (WP_109995313.1, 464 aa), SALB1_RS14330 (WP_109995464.1, 470 aa)
- LysX, LysW-2-aminoadipate ligase (COG0189; EC 6.3.2.43): SALB1_RS02880 (WP_109992494.1, 489 aa), SALB1_RS08575 (WP_199678740.1, 387 aa), SALB1_RS17835 (WP_109995075.1, 320 aa), SALB1_RS17865 (WP_109995081.1, 301 aa)
- Lys2b, 2-aminoadipate reductase (COG3320; EC 1.2.1.31): SALB1_RS10295 (WP_109993784.1, 670 aa)
Not found in this genome: Saccharopine reductase (COG1748)
